Bile acid biosynthesis in Mus spicilegus

Class: Lipid metabolism. Proteins placed by automatic annotation (unreviewed entries).

Member: 24-hydroxycholesterol 7alpha-hydroxylase (EC 1.14.14.26); cholesterol 7alpha-monooxygenase (EC 1.14.14.23). Genes: ENSMSIG00000023757.1 (A0A8C6HY13)
  (24S)-hydroxycholesterol + reduced [NADPH--hemoprotein reductase] + O2 = (24S)-7alpha-dihydroxycholesterol + oxidized [NADPH--hemoprotein reductase] + H2O + H(+) [RHEA:46124]
  cholesterol + reduced [NADPH--hemoprotein reductase] + O2 = 7alpha-hydroxycholesterol + oxidized [NADPH--hemoprotein reductase] + H2O + H(+) [RHEA:21812]
  7-dehydrocholesterol + reduced [NADPH--hemoprotein reductase] + O2 = 7-oxocholesterol + oxidized [NADPH--hemoprotein reductase] + H2O + H(+) [RHEA:53248]
  4beta-hydroxycholesterol + reduced [NADPH--hemoprotein reductase] + O2 = 4beta,7alpha-dihydroxycholesterol + oxidized [NADPH--hemoprotein reductase] + H2O + H(+) [RHEA:46120]
  lathosterol + reduced [NADPH--hemoprotein reductase] + O2 = 7alpha,8alpha-epoxy-5alpha-cholestan-3beta-ol + oxidized [NADPH--hemoprotein reductase] + H2O + H(+) [RHEA:53256]
  lathosterol + reduced [NADPH--hemoprotein reductase] + O2 = 5alpha-cholestan-7-oxo-3beta-ol + oxidized [NADPH--hemoprotein reductase] + H2O + H(+) [RHEA:53252]
  (24R)-hydroxycholesterol + reduced [NADPH--hemoprotein reductase] + O2 = (24R)-7alpha-dihydroxycholesterol + oxidized [NADPH--hemoprotein reductase] + H2O + H(+) [RHEA:16093]
